# beta-Lactam resistance - Agrobacterium fabrum
KEGG pathway atu01501
Organism: Agrobacterium fabrum (Prokaryotes > Bacteria > Alphaproteobacteria > Agrobacterium)
Genes are placed on KEGG's reference pathway by orthology. The organism may not use every step.
Class: Human Diseases > Drug resistance: antimicrobial

## Interactions and regulation (reference wiring, genes placed by orthology)
  UDPMurNAc(oyl-L-Ala-D-gamma-Glu-L-Lys-D-Ala-D-Ala) inhibits ampR.
  ampR represses expression of ampC.
  Atu1709 [nagZ] indirectly inhibits ampR.
  ampC inhibits beta-Lactam antibiotics.

## Genes
  Atu1709: glycosyl hydrolase [K01207; EC 3.2.1.52]
  ampR (Atu3078): transcriptional regulator, LysR family [K17850]
  ampC (Atu3077): beta-lactamase [K01467; EC 3.5.2.6]
